A KEGG organism pathway
Organism: Gardnerella swidsinskii (Prokaryotes > Bacteria > Actinomycetota > Gardnerella)
Projected from a reference pathway through KEGG orthologs, so not all of it need apply to this organism.

Reaction sequence 1
1. beta-D-Glucose 6-phosphate => D-Glucono-1,5-lactone 6-phosphate. beta-D-Glucose 6-phosphate + NADP+ <=> D-Glucono-1,5-lactone 6-phosphate + NADPH + H+ (R02736, EC 1.1.1.363, 1.1.1.49). Catalysed by glucose-6-phosphate 1-dehydrogenase: zwf (K9E37_04050). Alternatively: beta-D-Glucose 6-phosphate + NAD+ <=> D-Glucono-1,5-lactone 6-phosphate + NADH + H+ (R10907, EC 1.1.1.363). Catalysed by glucose-6-phosphate 1-dehydrogenase: zwf.
2. D-Glucono-1,5-lactone 6-phosphate => 6-Phospho-D-gluconate. D-Glucono-1,5-lactone 6-phosphate + H2O <=> 6-Phospho-D-gluconate (R02035, EC 3.1.1.31). Catalysed by 6-phosphogluconolactonase: pgl (K9E37_04040).
3. 6-Phospho-D-gluconate => D-Ribulose 5-phosphate. 6-Phospho-D-gluconate + NADP+ <=> D-Ribulose 5-phosphate + CO2 + NADPH + H+ (R01528, EC 1.1.1.44). Catalysed by 6-phosphogluconate dehydrogenase: gndA (K9E37_04030). Alternatively: 6-Phospho-D-gluconate + NAD+ <=> D-Ribulose 5-phosphate + CO2 + NADH + H+ (R10221, EC 1.1.1.343). Catalysed by 6-phosphogluconate dehydrogenase: gndA.
4. D-Ribulose 5-phosphate <=> D-Xylulose 5-phosphate (R01529, EC 5.1.3.1). Catalysed by ribulose-phosphate 3-epimerase: rpe (K9E37_00680).
5. From the product of step 3: D-Ribulose 5-phosphate <=> D-Ribose 5-phosphate. D-Ribose 5-phosphate <=> D-Ribulose 5-phosphate (R01056, EC 5.3.1.6). Catalysed by ribose 5-phosphate isomerase A: rpiA (K9E37_04620).
6. D-Ribose 5-phosphate + D-Xylulose 5-phosphate <=> Sedoheptulose 7-phosphate + D-Glyceraldehyde 3-phosphate. Sedoheptulose 7-phosphate + D-Glyceraldehyde 3-phosphate <=> D-Ribose 5-phosphate + D-Xylulose 5-phosphate (R01641, EC 2.2.1.1). Catalysed by transketolase: tkt (K9E37_01120).
7. Sedoheptulose 7-phosphate + D-Glyceraldehyde 3-phosphate <=> D-Erythrose 4-phosphate + D-Fructose 6-phosphate (R08575, EC 2.2.1.2). Catalysed by transaldolase: tal (K9E37_01125).
8. D-Erythrose 4-phosphate + D-Xylulose 5-phosphate <=> D-Fructose 6-phosphate + D-Glyceraldehyde 3-phosphate. D-Fructose 6-phosphate + D-Glyceraldehyde 3-phosphate <=> D-Erythrose 4-phosphate + D-Xylulose 5-phosphate (R01067, EC 2.2.1.1). Catalysed by transketolase: tkt.
9. D-Fructose 6-phosphate <=> alpha-D-Glucose 6-phosphate. alpha-D-Glucose 6-phosphate <=> D-Fructose 6-phosphate (R13199, EC 5.3.1.9). Catalysed by glucose-6-phosphate isomerase: pgi (K9E37_04840).
10. alpha-D-Glucose 6-phosphate <=> beta-D-Glucose 6-phosphate (R02739, EC 5.3.1.9). Catalysed by glucose-6-phosphate isomerase: pgi.

Further reactions
  D-Fructose 1,6-bisphosphate <=> D-Glyceraldehyde 3-phosphate. D-Fructose 1,6-bisphosphate <=> Glycerone phosphate + D-Glyceraldehyde 3-phosphate (R01068, EC 4.1.2.13). Catalysed by fructose-bisphosphate aldolase, class II: fbaA (K9E37_03670).
  D-Ribose 5-phosphate <=> 5-Phospho-alpha-D-ribose 1-diphosphate. ATP + D-Ribose 5-phosphate <=> AMP + 5-Phospho-alpha-D-ribose 1-diphosphate (R01049, EC 2.7.6.1). Catalysed by ribose-phosphate pyrophosphokinase: K9E37_01425, K9E37_02290.
  D-Xylulose 5-phosphate => D-Glyceraldehyde 3-phosphate. D-Xylulose 5-phosphate + Orthophosphate <=> Acetyl phosphate + D-Glyceraldehyde 3-phosphate + H2O (R01621, EC 4.1.2.9). Catalysed by xylulose-5-phosphate/fructose-6-phosphate phosphoketolase: K9E37_06245.
  alpha-D-Glucose 6-phosphate <=> beta-D-Fructose 6-phosphate (R02740, EC 5.3.1.9). Catalysed by glucose-6-phosphate isomerase: pgi.
  D-Ribose <=> D-Ribose 5-phosphate. ATP + D-Ribose <=> ADP + D-Ribose 5-phosphate (R01051, EC 2.7.1.15). Catalysed by ribokinase: K9E37_03055.
  alpha-D-Ribose 1-phosphate <=> D-Ribose 5-phosphate (R01057, EC 5.4.2.2). Catalysed by phosphoglucomutase: pgm (K9E37_04630).
  Deoxyribose <=> 2-Deoxy-D-ribose 5-phosphate. 2-Deoxy-D-ribose 5-phosphate + ADP <=> Deoxyribose + ATP (R02750, EC 2.7.1.15). Catalysed by ribokinase: K9E37_03055.

This pathway is Pentose phosphate pathway - Gardnerella swidsinskii.
KEGG pathway gsw00030
Class: Metabolism > Carbohydrate metabolism

The pentose phosphate pathway is a process of glucose turnover that produces NADPH as reducing equivalents and pentoses as essential parts of nucleotides. There are two different phases in the pathway. One is irreversible oxidative phase in which glucose-6P is converted to ribulose-5P by oxidative decarboxylation, and NADPH is generated. The other is reversible non-oxidative phase in which phosphorylated sugars are interconverted to generate xylulose-5P, ribulose-5P, and ribose-5P. Phosphoribosyl pyrophosphate (PRPP) formed from ribose-5P is an activated compound used in the biosynthesis of histidine and purine/pyrimidine nucleotides. This pathway map also shows the Entner-Doudoroff pathway where 6-P-gluconate is dehydrated and then cleaved into pyruvate and glyceraldehyde-3P.

Modules complete in this genome
  Pentose phosphate pathway (Pentose phosphate cycle) (M00004)
  PRPP biosynthesis, ribose-5P => PRPP (M00005)
  Pentose phosphate pathway, oxidative phase, glucose-6P => ribulose-5P (M00006)
  Pentose phosphate pathway, non-oxidative phase, fructose-6P => ribose-5P (M00007)
